A KEGG organism pathway
Organism: Lacticaseibacillus zeae (Prokaryotes > Bacteria > Bacilli > Lacticaseibacillus)
Derived from the reference map by orthology, which does not show that the pathway is active here.

Reactions:
- 5-Oxopentanoate <=> Glutarate. 5-Oxopentanoate + NAD+ + H2O <=> Glutarate + NADH + H+ (R02401, EC 1.2.1.20). Catalysed by succinate-semialdehyde dehydrogenase / glutarate-semialdehyde dehydrogenase: KG087_10685.
- Acetoacetyl-CoA => Acetyl-CoA. 2 Acetyl-CoA <=> CoA + Acetoacetyl-CoA (R00238, EC 2.3.1.9). Catalysed by acetyl-CoA C-acetyltransferase: KG087_08545.
- Enzyme N6-(dihydrolipoyl)lysine => Enzyme N6-(lipoyl)lysine. Enzyme N6-(dihydrolipoyl)lysine + NAD+ <=> Enzyme N6-(lipoyl)lysine + NADH + H+ (R07618, EC 1.8.1.4). Catalysed by dihydrolipoyl dehydrogenase: lpdA (KG087_06310).
- Acetoacetate + Butanoyl-CoA => Acetoacetyl-CoA. Butanoyl-CoA + Acetoacetate <=> Butanoic acid + Acetoacetyl-CoA (R01365, EC 2.8.3.9). Catalysed by acetate CoA/acetoacetate CoA-transferase alpha subunit: KG087_12130; acetate CoA/acetoacetate CoA-transferase beta subunit: KG087_12135.

Name of this pathway: Lysine degradation - Lacticaseibacillus zeae
KEGG pathway lze00310
Class: Metabolism > Amino acid metabolism
